Organism: Ananas comosus
Source: MapMan bin assignment (PLAZA 5.0)

Genes assigned to this bin (5):
LOC109722191 Aco002961 Aco013421 Aco025747 Aco008196

MapMan bin: Phytohormone action > cytokinin > perception and signal transduction > B-type ARR response activator
Identifier: 11.4.2.4
Parent bin: Phytohormone action > cytokinin > perception and signal transduction
